A KEGG organism pathway
Organism: Planctopirus limnophila (Prokaryotes > Bacteria > Planctomycetota > Planctopirus)
Projected from a reference pathway through KEGG orthologs, so not all of it need apply to this organism.

Reaction sequence 1
Step 1: L-Aspartate => Iminoaspartate. L-Aspartate + Oxygen <=> Iminoaspartate + Hydrogen peroxide (R00481, EC 1.4.3.16). Catalysed by L-aspartate oxidase: Plim_1270.
Step 2: Iminoaspartate => Quinolinate. Quinolinate + 2 H2O + Orthophosphate <=> Iminoaspartate + Glycerone phosphate (R04292, EC 2.5.1.72). Catalysed by quinolinate synthase: Plim_1159.
Step 3: Quinolinate => Nicotinate D-ribonucleotide. Nicotinate D-ribonucleotide + Diphosphate + CO2 <=> Quinolinate + 5-Phospho-alpha-D-ribose 1-diphosphate (R03348, EC 2.4.2.19). Catalysed by nicotinate-nucleotide pyrophosphorylase (carboxylating): Plim_0194.
Step 4: Nicotinate D-ribonucleotide <=> Deamino-NAD+. ATP + Nicotinate D-ribonucleotide <=> Diphosphate + Deamino-NAD+ (R03005, EC 2.7.7.18). Catalysed by nicotinate-nucleotide adenylyltransferase: Plim_0081.
Step 5: Deamino-NAD+ => NAD+. ATP + Deamino-NAD+ + L-Glutamine + H2O <=> AMP + Diphosphate + NAD+ + L-Glutamate (R00257, EC 6.3.5.1). Catalysed by NAD+ synthase (glutamine-hydrolysing): Plim_3277.

Further reactions
* Nicotinate D-ribonucleotide => Nicotinate D-ribonucleoside. Nicotinate D-ribonucleotide + H2O <=> Nicotinate D-ribonucleoside + Orthophosphate (R03346, EC 3.1.3.5). Catalysed by 5'/3'-nucleotidase: Plim_1187.
* Nicotinate D-ribonucleoside <=> Nicotinate. Nicotinate D-ribonucleoside + Orthophosphate <=> Nicotinate + alpha-D-Ribose 1-phosphate + H+ (R02295, EC 2.4.2.1). Catalysed by purine-nucleoside phosphorylase: Plim_2216.
* Deamino-NAD+ => Nicotinate D-ribonucleotide. Deamino-NAD+ + H2O <=> AMP + Nicotinate D-ribonucleotide (R03004, EC 3.6.1.9). Catalysed by nucleoside triphosphate diphosphatase: Plim_1357.
* NAD+ => Nicotinamide D-ribonucleotide. NAD+ + H2O <=> AMP + Nicotinamide D-ribonucleotide (R00103, EC 3.6.1.9). Catalysed by nucleoside triphosphate diphosphatase: Plim_1357.
* Nicotinamide D-ribonucleotide <=> NAD+. ATP + Nicotinamide D-ribonucleotide <=> Diphosphate + NAD+ (R00137, EC 2.7.7.18). Catalysed by nicotinate-nucleotide adenylyltransferase: Plim_0081.
* NAD+ => NADP+. ATP + NAD+ <=> ADP + NADP+ (R00104, EC 2.7.1.23). Catalysed by NAD+ kinase: Plim_1521.
* NAD+ <=> NADP+. NADPH + NAD+ <=> NADP+ + NADH (R00112, EC 1.6.1.1). Catalysed by NAD(P) transhydrogenase: Plim_3567.
* NAD+ => Nicotinamide. NAD+ + Histone N6-acetyl-L-lysine + H2O <=> Nicotinamide + Histone-L-lysine + O-Acetyl-ADP-ribose + H+ (R10633, EC 2.3.1.286). Catalysed by NAD-dependent protein deacetylase/lipoamidase: Plim_1515.
* NAD+ => Nicotinamide. NAD+ + Protein N6-acetyl-L-lysine + H2O <=> Nicotinamide + Protein lysine + O-Acetyl-ADP-ribose + H+ (R10634, EC 2.3.1.286). Catalysed by NAD-dependent protein deacetylase/lipoamidase: Plim_1515.
* Nicotinamide D-ribonucleotide => Nicotinate D-ribonucleotide. Nicotinamide D-ribonucleotide + H2O <=> Nicotinate D-ribonucleotide + Ammonia (R02322, EC 3.5.1.42). Catalysed by nicotinamide-nucleotide amidase: Plim_3948.
* Nicotinamide D-ribonucleotide => Nicotinamide-beta-riboside. Nicotinamide D-ribonucleotide + H2O <=> Nicotinamide-beta-riboside + Orthophosphate (R02323, EC 3.1.3.5). Catalysed by 5'/3'-nucleotidase: Plim_1187.
* Nicotinamide-beta-riboside <=> Nicotinamide. Nicotinamide-beta-riboside + Orthophosphate <=> Nicotinamide + alpha-D-Ribose 1-phosphate (R02294, EC 2.4.2.1). Catalysed by purine-nucleoside phosphorylase: Plim_2216.

Name of this pathway: Nicotinate and nicotinamide metabolism - Planctopirus limnophila
KEGG pathway plm00760
Class: Metabolism > Metabolism of cofactors and vitamins

Modules complete in this genome
* NAD biosynthesis, aspartate => quinolinate => NAD (M00115)
